Polypeptide chain elongation in Frankia alni ACN14a

Class: Protein biosynthesis. Proteins placed by automatic annotation (unreviewed entries).

Other members. Genes: efp (FRAAL5244, Q0RF73)
